Pyruvate fermentation to lactate in Actinidia rufa

Class: Fermentation. Proteins placed by automatic annotation (unreviewed entries).

Sub-pathway: (S)-lactate from pyruvate
Step 1 of 1: L-lactate dehydrogenase (EC 1.1.1.27). Genes: Acr_00g0035500 (A0A7J0DGH6), Acr_14g0008120 (A0A7J0FRY4)
  (S)-lactate + NAD(+) = pyruvate + NADH + H(+) [RHEA:23444]
